Pathway: Pyrimidine metabolism - Spiroplasma platyhelix
KEGG pathway splt00240
Organism: Spiroplasma platyhelix (Prokaryotes > Bacteria > Mycoplasmatota > Spiroplasma)
Derived from the reference map by orthology, which does not show that the pathway is active here.
Class: Metabolism > Nucleotide metabolism

Pyrimidine ribonucleotide biosynthesis, UMP => UDP/UTP,CDP/CTP (module M00052, partly present):
Step 1: UMP <=> UDP. ATP + UMP <=> ADP + UDP (R00158, EC 2.7.4.22). Catalysed by uridylate kinase: pyrH (SPLAT_v1c02110).
Step 2: UDP <=> UTP. Reaction R00156. No gene is listed for this step.
Step 3: UTP => CTP. ATP + UTP + Ammonia <=> ADP + Orthophosphate + CTP (R00571, EC 6.3.4.2). Catalysed by CTP synthase: pyrG (SPLAT_v1c00770). Alternatively: ATP + UTP + L-Glutamine + H2O <=> ADP + Orthophosphate + CTP + L-Glutamate (R00573, EC 6.3.4.2). Catalysed by CTP synthase: pyrG.
Step 4: CTP <=> CDP. Reaction R00570. No gene is listed for this step.

Pyrimidine deoxyribonucleotide biosynthesis, UDP => dTTP (module M00938, partly present):
Step 1: UDP => dUDP. dUDP + Thioredoxin disulfide + H2O <=> Thioredoxin + UDP (R02018, EC 1.17.4.1). Catalysed by ribonucleoside-diphosphate reductase alpha chain: nrdE (SPLAT_v1c05930), nrdA (SPLAT_v1c06590); ribonucleoside-diphosphate reductase beta chain: nrdF (SPLAT_v1c05920).
Step 2: dUDP <=> dUTP. Reaction R02331. No gene is listed for this step.
Step 3: dUTP => dUMP. Reaction R02100. No gene is listed for this step.
Step 4: dUMP => dTMP. dUMP + 5,10-Methylenetetrahydrofolate <=> Dihydrofolate + dTMP (R02101, EC 2.1.1.45). Catalysed by thymidylate synthase: thyA (SPLAT_v1c03690).
Step 5: dTMP => dTDP. ATP + dTMP <=> ADP + dTDP (R02094, EC 2.7.4.9). Catalysed by dTMP kinase: tmk (SPLAT_v1c00150).
Step 6: dTDP <=> dTTP. Reaction R02093. No gene is listed for this step.

Further reactions:
- Uracil => UMP. UMP + Diphosphate <=> Uracil + 5-Phospho-alpha-D-ribose 1-diphosphate (R00966, EC 2.4.2.9). Catalysed by uracil phosphoribosyltransferase: upp (SPLAT_v1c00410).
- Uridine => UMP. ATP + Uridine <=> ADP + UMP (R00964, EC 2.7.1.48). Catalysed by uridine kinase: udk (SPLAT_v1c03020).
- Uridine => UMP. UTP + Uridine <=> UDP + UMP (R00967). Catalysed by uridine kinase: udk.
- Uridine => UMP. GTP + Uridine <=> GDP + UMP (R00968, EC 2.7.1.48). Catalysed by uridine kinase: udk.
- Uridine => UMP. ITP + Uridine <=> IDP + UMP (R00970). Catalysed by uridine kinase: udk.
- Uridine <=> Uracil. Uridine + Orthophosphate <=> Uracil + alpha-D-Ribose 1-phosphate (R01876, EC 2.4.2.2). Catalysed by pyrimidine-nucleoside phosphorylase: deoA (SPLAT_v1c04080).
- Uridine => UMP. dGTP + Uridine <=> dGDP + UMP (R01880). Catalysed by uridine kinase: udk.
- Uridine => UMP. dTTP + Uridine <=> dTDP + UMP (R02097). Catalysed by uridine kinase: udk.
- Uridine => UMP. dCTP + Uridine <=> dCDP + UMP (R02327). Catalysed by uridine kinase: udk.
- Uridine => UMP. dUTP + Uridine <=> dUDP + UMP (R02332). Catalysed by uridine kinase: udk.
- dUMP => dUDP. ATP + dUMP <=> ADP + dUDP (R02098, EC 2.7.4.9). Catalysed by dTMP kinase: tmk.
- Deoxyuridine => dUMP. ATP + Deoxyuridine <=> ADP + dUMP (R02099, EC 2.7.1.21). Catalysed by thymidine kinase: tdk (SPLAT_v1c00330).
- Deoxyuridine <=> Uracil. Deoxyuridine + Orthophosphate <=> Uracil + 2-Deoxy-D-ribose 1-phosphate (R02484, EC 2.4.2.2). Catalysed by pyrimidine-nucleoside phosphorylase: deoA.
- Thymidine => dTMP. ATP + Thymidine <=> ADP + dTMP (R01567, EC 2.7.1.21). Catalysed by thymidine kinase: tdk.
- Thymidine <=> Thymine + 2-Deoxy-D-ribose 1-phosphate. Thymidine + Orthophosphate <=> Thymine + 2-Deoxy-D-ribose 1-phosphate (R01570, EC 2.4.2.2). Catalysed by pyrimidine-nucleoside phosphorylase: deoA.
- Cytosine <=> Cytidine. Cytidine + Orthophosphate <=> Cytosine + alpha-D-Ribose 1-phosphate (R02296, EC 2.4.2.2). Catalysed by pyrimidine-nucleoside phosphorylase: deoA.
- Cytidine => CMP. ATP + Cytidine <=> ADP + CMP (R00513, EC 2.7.1.48). Catalysed by uridine kinase: udk.
- Cytidine => CMP. UTP + Cytidine <=> UDP + CMP (R00516). Catalysed by uridine kinase: udk.
- CMP <=> CDP. ATP + CMP <=> ADP + CDP (R00512, EC 2.7.4.25). Catalysed by CMP/dCMP kinase: cmk (SPLAT_v1c04340).
- CDP => dCDP. dCDP + Thioredoxin disulfide + H2O <=> Thioredoxin + CDP (R02024, EC 1.17.4.1). Catalysed by ribonucleoside-diphosphate reductase alpha chain: nrdE, nrdA; ribonucleoside-diphosphate reductase beta chain: nrdF.
- Deoxycytidine => dCMP. ATP + Deoxycytidine <=> ADP + dCMP (R01666, EC 2.7.1.74). Catalysed by deoxyadenosine/deoxycytidine kinase: dck (SPLAT_v1c06580).
- dCMP <=> dCDP. ATP + dCMP <=> ADP + dCDP (R01665, EC 2.7.4.25). Catalysed by CMP/dCMP kinase: cmk.
- Deoxycytidine => Deoxyuridine. Deoxycytidine + H2O <=> Deoxyuridine + Ammonia (R02485, EC 3.5.4.5). Catalysed by cytidine deaminase: cdd (SPLAT_v1c03900).
- Cytidine => CMP. GTP + Cytidine <=> GDP + CMP (R00517, EC 2.7.1.48). Catalysed by uridine kinase: udk.
- Cytidine => CMP. dATP + Cytidine <=> dADP + CMP (R01548). Catalysed by uridine kinase: udk.
- Cytidine => Uridine. Cytidine + H2O <=> Uridine + Ammonia (R01878, EC 3.5.4.5). Catalysed by cytidine deaminase: cdd.
- Cytidine => CMP. dGTP + Cytidine <=> dGDP + CMP (R02091). Catalysed by uridine kinase: udk.
- Cytidine => CMP. dCTP + Cytidine <=> dCDP + CMP (R02371). Catalysed by uridine kinase: udk.
- Cytidine => CMP. dUTP + Cytidine <=> dUDP + CMP (R02372). Catalysed by uridine kinase: udk.
- 2',3'-Cyclic UMP => 3'-UMP. 2',3'-Cyclic UMP + H2O <=> 3'-UMP (R03538, EC 3.1.4.16). Catalysed by 2',3'-cyclic-nucleotide 2'-phosphodiesterase: SPLAT_v1c05570.
- 2',3'-Cyclic CMP => 3'-CMP. 2',3'-Cyclic CMP + H2O <=> 3'-CMP (R03929, EC 3.1.4.16). Catalysed by 2',3'-cyclic-nucleotide 2'-phosphodiesterase: SPLAT_v1c05570.
